NAD(+) biosynthesis in Roseivivax sediminis

Class: Cofactor biosynthesis. Proteins placed by automatic annotation (unreviewed entries).

Sub-pathway: nicotinate D-ribonucleotide from nicotinate
Step 1 of 1: nicotinate phosphoribosyltransferase (EC 6.3.4.21). Genes: pncB (SAMN04515678_102428, A0A1I1UMT6)
  5-phospho-alpha-D-ribose 1-diphosphate + nicotinate + ATP + H2O = nicotinate beta-D-ribonucleotide + ADP + phosphate + diphosphate [RHEA:36163]

Sub-pathway: deamido-NAD(+) from nicotinate D-ribonucleotide
Step 1 of 1: nicotinate-nucleotide adenylyltransferase (EC 2.7.7.18). Genes: nadD (SAMN04515678_11854, A0A1I2DVA7)
  nicotinate beta-D-ribonucleotide + ATP + H(+) = deamido-NAD(+) + diphosphate [RHEA:22860]

Sub-pathway: NAD(+) from deamido-NAD(+) (L-Gln route)
Step 1 of 1: NAD(+) synthase (glutamine-hydrolyzing) (EC 6.3.5.1). Genes: nadE (SAMN04515678_102486, A0A1I1UXF1)
  deamido-NAD(+) + L-glutamine + ATP + H2O = L-glutamate + AMP + diphosphate + NAD(+) + H(+) [RHEA:24384]

Sub-pathway: quinolinate from L-kynurenine
Step 2 of 3: kynureninase (EC 3.7.1.3). Genes: SAMN04515678_1084 (A0A1I1Z4T5)
  L-kynurenine + H2O = anthranilate + L-alanine + H(+) [RHEA:16813]
  3-hydroxy-L-kynurenine + H2O = 3-hydroxyanthranilate + L-alanine + H(+) [RHEA:25143]
